Phosphatidylethanolamine biosynthesis in Nocardia wallacei

Class: Phospholipid metabolism. Proteins placed by automatic annotation (unreviewed entries).

Sub-pathway: phosphatidylethanolamine from CDP-diacylglycerol
Step 2 of 2: phosphatidylserine decarboxylase (EC 4.1.1.65). Genes: psd (NWFMUON74_67120, A0A7G1KUN9)
  a 1,2-diacyl-sn-glycero-3-phospho-L-serine + H(+) = a 1,2-diacyl-sn-glycero-3-phosphoethanolamine + CO2 [RHEA:20828]
